Organism: Eucalyptus grandis
Source: MapMan bin assignment (PLAZA 5.0)

Genes assigned to this bin (2):
- LOC104418737 (probable inactive serine/threonine-protein kinase bub1)
- LOC104450358 (mitotic spindle checkpoint protein BUBR1)

MapMan bin: Cell cycle organisation > mitosis and meiosis > sister chromatid separation > spindle assembly checkpoint machinery > checkpoint protein (MAD3/BUBR1)
Identifier: 13.3.4.5.5
Parent bin: Cell cycle organisation > mitosis and meiosis > sister chromatid separation > spindle assembly checkpoint machinery
